# Dok1
Organism: Rattus norvegicus (translated from human by orthology)
Evidence: text mining, prediction, high-throughput screens or automatic expansion of pathway diagrams; not curated as such by hand
Identifier: Q4QQV2
Protein name: Docking protein 1

Text-mined or predicted regulation:
Blk acts on Dok1 [NCI-PID; PMID 11489946, 11841937, 16537894]
Transcription factors without a cited paper, each regulates transcription of Dok1: E2f4, Egr1, Tfap2c, Zfp263 [PAZAR, DoRothEA confidence D]; Maff [ENCODE-proximal]; Rara, Zhx2 [ReMap, DoRothEA confidence D]; Smad3, Smad4 [RegNetwork, TRED, DoRothEA confidence D]
Phosphorylation at Tyr361 by Ptpn1 [NCI-PID]